EMBL GEMs Myroides profundi D25: Exchange and demand reactions
Organism: Myroides profundi D25
134 reactions.

Boundary reactions, extracellular space, both ways: D-Glucose; H2O; H+; 2-Phosphoglycolate; L-Leucine; 3-Oxoadipate; L-alanine-D-glutamate-meso-2,6-diaminoheptanedioate; L-Alanine; Chloride; L-alanine-D-glutamate-meso-2,6-diaminoheptanedioate-D-alanine; L-Arabinose; L Arabinitol; 4-Aminobutanoate; Acetaldehyde; Acetate; Choline; Phosphate; Adenosine; Inosine; Ammonium; Adenine; 2-Oxoglutarate; L-Malate; L-Asparagine; L-Cysteine; D-Alanine; L-Glutamine; L-Arginine; Cys-Gly; N-Acetyl-D-glucosamine(anhydrous)N-Acetylmuramic acid; D Arabinose; Fe3+; L-Lysine; L-Aspartate; Arsenite; Arsenate; Potassium; L-Proline; Methanol; Butyrate (n-C4:0); Benzoate; Calcium; Citrate; L-Citrulline; Magnesium; Mn2+; Co2+; Zinc; Succinate; Cold adapted KDO(2)-lipid (A); CO2; Cu2+; O2; L-Glutamate; Cytidine; Deoxyadenosine; Deoxyinosine; Decanoate (n-C10:0); Deoxycytidine; Dodecanoate (n-C12:0); Deoxyguanosine; 2-3-dihydroxybenzoylserine trimer-Fe-III; D-Lactate; Dimethyl sulfide; Dimethyl sulfoxide; Deoxyuridine; Hexadecanoate (n-C16:0); Hexadecenoate (n-C16:1); Octadecanoate (n-C18:0); Octadecenoate (n-C18:1); Tetradecanoate (n-C14:0); Ethanolamine; Ethanol; H2; Fe2+; Enterochelin; Fumarate; Sn-Glycero-3-phosphoethanolamine; Galactitol; Reduced glutathione; D-Glucuronate; Glycine betaine; Glycolate; Glycerol; Guanosine; Oxidized glutathione; Hydrogen peroxide; Guanine; Hydrogen sulfide; L-Homoserine; 4-Hydroxyphenylacetate; Hypoxanthine; Hexanoate (n-C6:0); Isobutyrate; Indole 3 acetaldehyde; L-Isoleucine; KDO(2)-lipid IV(A); L-alanine-L-glutamate; L-Lactate; D-Mannose; Undecaprenyl diphosphate; Nitrous oxide; NMN; Nitrite; N Ribosylnicotinamide C11H15N2O5; Nitrate; Nitric oxide; Uridine; Oxaloacetate; Undecaprenyl diphosphate galactose-rhamnose-mannose-abequose-acetyl; Octanoate (n-C8:0); Orotate; Propionate (n-C3:0); L-Prolinylglycine; Pyridoxine; Pyruvate; Sulfate; L-Tyrosine; L-Valine; Spermidine; Urea; Sulfur; D-tartrate; Thymidine; Toluene; Tetradecenoate (n-C14:1); Undecaprenyl phosphate; Uracil; Xanthosine.

Boundary reactions, cytosol, leaves the system: P-Cresol; 5'-deoxyribose; Heme O; Lipoate (protein bound); Siroheme.